EMBL GEMs Woeseia oceani XK5: TCA cycle
Organism: Woeseia oceani XK5
3 reactions and 4 genes.
The model file names no subsystems; reactions are grouped by the subsystem or pathway that their identifiers have in BiGG, VMH, KEGG or MetaCyc, so a group may be only a fragment of its pathway.

reaction | equation | compartment | EC | gene rule | PMID
PC: Pyruvate carboxylase | ATP + Bicarbonate + Pyruvate → ADP + H+ + Oxaloacetate + Phosphate | cytosol | 6.4.1.1 | WP_068616328.1 | -
PDHcr: Pyruvate dehydrogenase (dihydrolipoamide dehydrogenase) reversible | Nicotinamide adenine dinucleotide + Dihydrolipoamide → H+ + Nicotinamide adenine dinucleotide - reduced + Lipoamide | cytosol | 1.8.1.4 | WP_068615481.1 or WP_082990341.1 | -
AKGDa: Oxoglutarate dehydrogenase (lipoamide) | 2-Oxoglutarate + H+ + Lipoamide ⇌ CO2 + S Succinyldihydrolipoamide | cytosol | 1.2.4.2 | WP_068615477.1 | -

Genes: WP_068615477.1, WP_068616328.1, WP_068615481.1, WP_082990341.1